Ligand: C1QTNF8
Organism: Ovis aries

Receptors in cell-cell communication lists:
RXFP1: listed by ConnectomeDB2025; inferred from the human pair; PMID 24014093